Regulon: AALP_AA1G210800 targets
Species: Arabis alpina
Database: PlantRegMap
Method: promoter motif matches that lie in conserved elements or pass the FunTFBS conservation filter

Targets with a functional binding site (FunTFBS) (135):
AALP_AA1G054600, AALP_AA1G062800, AALP_AA1G139100, AALP_AA1G166600, AALP_AA1G167900, AALP_AA1G175000, AALP_AA1G175100, AALP_AA1G180800, AALP_AA1G201800, AALP_AA1G201900, AALP_AA1G238100, AALP_AA1G282900, AALP_AA1G318800, AALP_AA1G346200, AALP_AA2G017400, AALP_AA2G024400, AALP_AA2G027900, AALP_AA2G032100, AALP_AA2G043300, AALP_AA2G058500, AALP_AA2G060900, AALP_AA2G074800, AALP_AA2G117200, AALP_AA2G145400, AALP_AA2G148900,
AALP_AA2G149000, AALP_AA2G199200, AALP_AA2G238600, AALP_AA2G256600, AALP_AA3G048500, AALP_AA3G080600, AALP_AA3G140500, AALP_AA3G185800, AALP_AA3G207800, AALP_AA3G276400, AALP_AA3G322400, AALP_AA3G332100, AALP_AA3G346300, AALP_AA3G372700, AALP_AA4G004600, AALP_AA4G092800, AALP_AA4G122300, AALP_AA4G201300, AALP_AA4G209100, AALP_AA4G232300, AALP_AA4G233000, AALP_AA4G258900, AALP_AA5G009300, AALP_AA5G017000, AALP_AA5G033300,
AALP_AA5G036200, AALP_AA5G082000, AALP_AA5G112600, AALP_AA5G113000, AALP_AA5G114200, AALP_AA5G130500, AALP_AA5G199700, AALP_AA5G199800, AALP_AA5G202300, AALP_AA5G213300, AALP_AA5G234200, AALP_AA5G240400, AALP_AA5G268000, AALP_AA5G276400, AALP_AA5G279700, AALP_AA5G287500, AALP_AA6G030600, AALP_AA6G030700, AALP_AA6G047600, AALP_AA6G061800, AALP_AA6G070700, AALP_AA6G074900, AALP_AA6G121500, AALP_AA6G139100, AALP_AA6G156800,
AALP_AA6G214700, AALP_AA6G215100, AALP_AA6G229400, AALP_AA6G249500, AALP_AA6G250000, AALP_AA6G291500, AALP_AA6G310200, AALP_AA6G331200, AALP_AA7G006400, AALP_AA7G016500, AALP_AA7G044200, AALP_AA7G075300, AALP_AA7G085100, AALP_AA7G092700, AALP_AA7G100400, AALP_AA7G122600, AALP_AA7G146100, AALP_AA7G162200, AALP_AA7G171200, AALP_AA7G208300, AALP_AA7G213800, AALP_AA7G246200, AALP_AA7G254400, AALP_AA7G257400, AALP_AA7G259600,
AALP_AA7G264900, AALP_AA8G011500, AALP_AA8G013900, AALP_AA8G038100, AALP_AA8G092600, AALP_AA8G093700, AALP_AA8G148700, AALP_AA8G153900, AALP_AA8G168100, AALP_AA8G168600, AALP_AA8G174900, AALP_AA8G199000, AALP_AA8G218900, AALP_AA8G221300, AALP_AA8G257700, AALP_AA8G274200, AALP_AA8G292600, AALP_AA8G356900, AALP_AA8G358200, AALP_AA8G360400, AALP_AA8G407900, AALP_AA8G432900, AALP_AA8G464300, AALP_AA8G464400, AALP_AA8G471600,
AALP_AA8G491100, AALP_AAs39056U000200, AALP_AAs40209U000100, AALP_AAs42556U000700, AALP_AAs51321U000200, AALP_AAs52045U000300, AALP_AAs55697U000300, AALP_AAs58765U000400, AALP_AAs66306U000100, AALP_AAs74635U001300

Targets with a motif in a conserved element (496):
AALP_AA1G244000, AALP_AA5G023600, AALP_AA1G312200, AALP_AA6G093500, AALP_AA8G039600, AALP_AA1G339600, AALP_AA5G230000, AALP_AA8G122100, AALP_AA1G149600, AALP_AA6G285500, AALP_AA8G309400, AALP_AA5G211200, AALP_AA1G211700, AALP_AA7G276000, AALP_AAs59600U000200, AALP_AA6G324400, AALP_AA8G116200, AALP_AA6G299200, AALP_AA6G252000, AALP_AA6G152200, AALP_AA4G223300, AALP_AA4G163600, AALP_AA3G103300, AALP_AA2G257200, AALP_AA3G185600,
AALP_AA1G158100, AALP_AA5G288500, AALP_AA3G022200, AALP_AA1G260800, AALP_AA2G095600, AALP_AA4G092900, AALP_AA3G077700, AALP_AA7G261500, AALP_AAs61025U000300, AALP_AA5G205000, AALP_AA5G288600, AALP_AA1G224000, AALP_AA2G125800, AALP_AA8G047900, AALP_AA6G157600, AALP_AA6G082500, AALP_AA5G204800, AALP_AA4G147200, AALP_AA1G145000, AALP_AA1G019700, AALP_AA3G151100, AALP_AA1G184800, AALP_AA6G210200, AALP_AA2G207300, AALP_AA7G243900,
AALP_AA5G201900, AALP_AA8G165900, AALP_AA8G374700, AALP_AA3G370700, AALP_AA5G026200, AALP_AA2G024900, AALP_AA3G375000, AALP_AA7G161100, AALP_AA8G208800, AALP_AA3G016100, AALP_AA8G162900, AALP_AA6G140700, AALP_AA8G165800, AALP_AA3G308000, AALP_AA1G188000, AALP_AA1G157100, AALP_AA1G191100, AALP_AA3G034000, AALP_AA4G220300, AALP_AA3G104100, AALP_AA8G284500, AALP_AA3G098800, AALP_AA6G101400, AALP_AA8G243900, AALP_AA8G202000,
AALP_AA3G196700, AALP_AA8G342000, AALP_AA1G171200, AALP_AA3G359900, AALP_AA6G290100, AALP_AA3G134500, AALP_AA8G457100, AALP_AA6G256600, AALP_AAs48252U000400, AALP_AA6G204500, AALP_AA5G109200, AALP_AA8G140500, AALP_AA1G066200, AALP_AA3G222600, AALP_AA6G231100, AALP_AA3G075000, AALP_AA8G233600, AALP_AA3G229800, AALP_AA3G280900, AALP_AA8G129100, AALP_AA6G007600, AALP_AA8G059900, AALP_AA7G146000, AALP_AA3G089000, AALP_AA8G210900,
AALP_AA2G260900, AALP_AA8G088200, AALP_AA8G291100, AALP_AA3G147300, AALP_AA7G015200, AALP_AA2G219300, AALP_AA8G198400, AALP_AA4G261400, AALP_AA7G260600, AALP_AAs74635U001200, AALP_AA8G208700, AALP_AA5G121500, AALP_AA7G114400, AALP_AA7G232600, AALP_AA2G236300, AALP_AA7G041000, AALP_AA8G443900, AALP_AA7G130100, AALP_AA8G261000, AALP_AAs50665U000700, AALP_AA8G089700, AALP_AAs72716U000200, AALP_AA4G240100, AALP_AA4G142600, AALP_AA8G404300,
AALP_AA1G047700, AALP_AA1G260000, AALP_AA5G107300, AALP_AA5G264400, AALP_AA6G056100, AALP_AA1G300100, AALP_AA1G332200, AALP_AA1G041000, AALP_AA6G116200, AALP_AA3G371700, AALP_AA8G380800, AALP_AA7G197100, AALP_AA4G251500, AALP_AA1G103300, AALP_AA4G260100, AALP_AAs47561U000600, AALP_AA3G009400, AALP_AA6G307100, AALP_AA7G096700, AALP_AA2G171400, AALP_AA4G204500, AALP_AA8G484700, AALP_AA4G233800, AALP_AA1G266200, AALP_AA1G123100,
AALP_AA3G050900, AALP_AA2G240100, AALP_AA7G084000, AALP_AA7G111300, AALP_AA6G105200, AALP_AA8G131900, AALP_AA7G263500, AALP_AA3G376800, AALP_AA7G026800, AALP_AA6G291300, AALP_AA1G125900, AALP_AA8G305900, AALP_AA5G039700, AALP_AA7G070600, AALP_AA6G197500, AALP_AA5G027800, AALP_AA7G259700, AALP_AA8G125400, AALP_AA5G094700, AALP_AA8G266800, AALP_AA8G277600, AALP_AA8G412000, AALP_AA6G093400, AALP_AA1G205000, AALP_AA5G097600,
AALP_AA3G086300, AALP_AA6G339800, AALP_AA6G098800, AALP_AA7G221800, AALP_AA7G185900, AALP_AA5G292800, AALP_AA5G264300, AALP_AA6G208000, AALP_AA4G207400, AALP_AA4G126500, AALP_AA1G158200, AALP_AA7G028100, AALP_AA4G258000, AALP_AA8G412600, AALP_AA6G020700, AALP_AA5G001400, AALP_AA1G333700, AALP_AA7G055500, AALP_AA3G083900, AALP_AA8G321100, AALP_AA2G099700, AALP_AAs45999U001400, AALP_AA6G203100, AALP_AA8G176600, AALP_AA8G132000,
AALP_AA3G051400, AALP_AAs63595U000200, AALP_AA2G031900, AALP_AA5G216800, AALP_AA8G045600, AALP_AAs68488U001400, AALP_AA7G149700, AALP_AA2G084100, AALP_AAs73022U000100, AALP_AA8G487600, AALP_AA8G040300, AALP_AA8G409900, AALP_AA5G181500, AALP_AA8G211100, AALP_AA3G376900, AALP_AAs39140U000300, AALP_AAs70636U001500, AALP_AA7G277500, AALP_AA5G161300, AALP_AA3G243500, AALP_AA2G145500, AALP_AA1G135200, AALP_AA4G044700, AALP_AA6G264900, AALP_AA5G161200,
AALP_AA6G146800, AALP_AA2G071300, AALP_AA5G026700, AALP_AA1G014500, AALP_AA6G202500, AALP_AA8G288500, AALP_AAs57561U000200, AALP_AA8G515300, AALP_AA8G510400, AALP_AA3G204700, AALP_AA3G237600, AALP_AA8G398000, AALP_AA4G264600, AALP_AA7G260900, AALP_AA7G042500, AALP_AA1G260500, AALP_AAs39369U000100, AALP_AA8G422800, AALP_AA5G080400, AALP_AA1G177200, AALP_AA8G342800, AALP_AA8G214600, AALP_AA8G437700, AALP_AA8G135000, AALP_AA3G104000,
AALP_AA3G009500, AALP_AA7G218000, AALP_AA2G193400, AALP_AA2G030100, AALP_AA4G099600, AALP_AA5G062500, AALP_AA2G172700, AALP_AA5G081700, AALP_AA6G010700, AALP_AAs49847U000100, AALP_AA4G037900, AALP_AA7G037400, AALP_AA6G084900, AALP_AA1G019000, AALP_AA3G174800, AALP_AA5G018400, AALP_AA6G102800, AALP_AA3G364100, AALP_AA8G113000, AALP_AA1G125100, AALP_AA1G038500, AALP_AA5G201800, AALP_AA2G260700, AALP_AA3G283800, AALP_AA3G325700,
AALP_AA8G081600, AALP_AA2G100500, AALP_AA2G156800, AALP_AA1G055400, AALP_AA1G276600, AALP_AA6G295000, AALP_AA1G332300, AALP_AA5G238300, AALP_AA2G152000, AALP_AA1G135900, AALP_AA8G325200, AALP_AA8G067400, AALP_AA8G140400, AALP_AA7G262100, AALP_AA2G178400, AALP_AA2G224400, AALP_AA3G043900, AALP_AA1G273600, AALP_AA3G135100, AALP_AA6G292800, AALP_AA3G126500, AALP_AA7G001000, AALP_AA8G218200, AALP_AA4G272400, AALP_AA7G068800,
AALP_AA5G158100, AALP_AA8G369800, AALP_AA8G324900, AALP_AA8G448100, AALP_AA8G302400, AALP_AA3G013600, AALP_AA7G252700, AALP_AA5G148000, AALP_AA5G000400, AALP_AA3G348800, AALP_AA2G199000, AALP_AA8G420900, AALP_AA1G347600, AALP_AA7G168300, AALP_AA1G015000, AALP_AA7G022200, AALP_AA8G231600, AALP_AA1G168000, AALP_AA7G032500, AALP_AA3G207900, AALP_AAs65529U000400, AALP_AA3G031200, AALP_AAs48252U000900, AALP_AA3G004100, AALP_AA1G306300,
AALP_AA8G314300, AALP_AA7G004300, AALP_AA2G147800, AALP_AA6G349300, AALP_AA8G111300, AALP_AA3G300000, AALP_AA3G198200, AALP_AA1G038400, AALP_AA3G337400, AALP_AA3G310200, AALP_AA5G293500, AALP_AA8G126300, AALP_AA3G048200, AALP_AA2G185400, AALP_AA5G093300, AALP_AA1G263300, AALP_AA4G026700, AALP_AA8G002800, AALP_AA3G017000, AALP_AA7G018000, AALP_AA8G365300, AALP_AA3G105800, AALP_AA7G264500, AALP_AA8G412300, AALP_AA8G048000,
AALP_AA8G343600, AALP_AA4G231200, AALP_AA7G015900, AALP_AA8G506200, AALP_AA2G166500, AALP_AA3G141900, AALP_AAs66884U000100, AALP_AA3G315700, AALP_AA8G295200, AALP_AAs50780U000100, AALP_AA2G156500, AALP_AA8G342700, AALP_AA6G011700, AALP_AA8G342600, AALP_AA5G093200, AALP_AA2G095900, AALP_AA3G098700, AALP_AA8G450400, AALP_AA3G218800, AALP_AA5G000100, AALP_AA6G267100, AALP_AA1G151300, AALP_AA4G147100, AALP_AA7G096100, AALP_AA2G103100,
AALP_AA7G137000, AALP_AA6G020800, AALP_AA7G135700, AALP_AA7G074600, AALP_AA4G120400, AALP_AA8G087500, AALP_AA8G045500, AALP_AA6G150300, AALP_AA8G444000, AALP_AA1G193600, AALP_AA5G205700, AALP_AA4G179200, AALP_AA6G358300, AALP_AA8G288400, AALP_AAs71746U000700, AALP_AA3G187200, AALP_AA5G091500, AALP_AA5G229700, AALP_AA3G323300, AALP_AA6G038700, AALP_AA5G114800, AALP_AA8G311400, AALP_AA1G204700, AALP_AA7G143000, AALP_AA8G325000,
AALP_AA3G350700, AALP_AA4G268500, AALP_AA8G060700, AALP_AAs40209U000200, AALP_AAs60811U000100, AALP_AA6G090500, AALP_AA3G160200, AALP_AA8G120600, AALP_AA3G283400, AALP_AA8G293200, AALP_AA3G357800, AALP_AA1G329000, AALP_AA3G205500, AALP_AA1G204800, AALP_AA6G260900, AALP_AA2G188600, AALP_AA4G120500, AALP_AA1G123200, AALP_AA2G165200, AALP_AA8G109600, AALP_AA8G206600, AALP_AA1G196300, AALP_AA1G339500, AALP_AA5G042400, AALP_AA6G295300,
AALP_AA8G212300, AALP_AA8G040400, AALP_AA4G204400, AALP_AA4G059900, AALP_AA6G241600, AALP_AA7G232900, AALP_AA8G274500, AALP_AA8G200700, MENG, AALP_AA1G118200, AALP_AA8G316100, AALP_AA5G205200, AALP_AAs42697U000500, AALP_AA8G494700, AALP_AA2G102900, AALP_AA5G293100, AALP_AA5G188400, AALP_AA1G237600, AALP_AA3G068400, AALP_AA3G093400, AALP_AA8G306300, AALP_AA1G073000, AALP_AA6G230800, AALP_AA8G499900, AALP_AA1G320300,
AALP_AA5G290700, AALP_AA8G009600, AALP_AA3G317600, MED4, AALP_AA5G229800, AALP_AA5G289200, AALP_AA1G204600, AALP_AA7G018100, AALP_AA6G311600, AALP_AA8G195300, AALP_AA7G184100, AALP_AA8G316000, AALP_AA7G054600, AALP_AA1G242000, AALP_AA7G202000, AALP_AA3G196800, AALP_AA6G192300, AALP_AA5G211900, AALP_AA1G055300, AALP_AA1G261800, AALP_AA8G440300, AALP_AA3G000100, AALP_AA3G065100, AALP_AA3G360500, AALP_AA7G067900,
AALP_AA2G046200, AALP_AA1G280700, AALP_AA6G036600, AALP_AA1G085600, AALP_AA7G196800, AALP_AA7G170000, AALP_AA1G196400, AALP_AA2G106400, AALP_AA3G201300, AALP_AA6G078300, AALP_AA2G209700, AALP_AA5G145900, AALP_AA6G101300, AALP_AA3G373900, AALP_AA4G064300, AALP_AA8G208400, AALP_AA1G134000, AALP_AAs44589U000200, AALP_AA8G422900, AALP_AA3G110600, AALP_AA1G321700
